Vesicle trafficking > post-Golgi trafficking > vesicle tethering > RAB-GTPase membrane association > RAB-GTPase geranylgeranyltransferase (RGT) complex > accessory subunit
Brassica rapa, MapMan bin assignment (PLAZA 5.0)

Identifier: 22.3.4.4.1.3
Parent bin: Vesicle trafficking > post-Golgi trafficking > vesicle tethering > RAB-GTPase membrane association > RAB-GTPase geranylgeranyltransferase (RGT) complex

Genes assigned to this bin (2):
- BraA05t22870Z
- BraA01t04432Z
